A KEGG organism pathway
Organism: Burkholderia cenocepacia H111 (Prokaryotes > Bacteria > Betaproteobacteria > Burkholderia)
Projected from a reference pathway through KEGG orthologs, so not all of it need apply to this organism.

## Reactions
* L-Selenocysteine => L-Alanine + Hydrogen selenide. L-Selenocysteine + Reduced acceptor <=> Hydrogen selenide + L-Alanine + Acceptor (R03599, EC 4.4.1.16). Catalysed by cysteine desulfurase / selenocysteine lyase: I35_4435.
* Hydrogen selenide => Selenophosphoric acid. ATP + Hydrogen selenide + H2O <=> AMP + Selenophosphoric acid + Orthophosphate (R03595, EC 2.7.9.3). Catalysed by selenide, water dikinase: selD (I35_6455).
* L-Seryl-tRNA(Sec) + Selenophosphoric acid => L-Selenocysteinyl-tRNA(Sec). L-Seryl-tRNA(Sec) + Selenophosphoric acid <=> L-Selenocysteinyl-tRNA(Sec) + Orthophosphate (R08219, EC 2.9.1.1). Catalysed by L-seryl-tRNA(Ser) seleniumtransferase: selA (I35_4940).
* Selenate => Adenylyl selenate. ATP + Selenate <=> Diphosphate + Adenylyl selenate (R04929, EC 2.7.7.4). Catalysed by bifunctional enzyme CysN/CysC: cysNC (I35_2189); sulfate adenylyltransferase subunit 1: cysN (I35_2541); sulfate adenylyltransferase subunit 2: cysD1 (I35_2542), cysD (I35_2188).
* L-Selenocystathionine => Selenohomocysteine. L-Selenocystathionine + H2O <=> Selenohomocysteine + Ammonia + Pyruvate (R04941, EC 4.4.1.13). Catalysed by cysteine-S-conjugate beta-lyase: I35_1770, I35_5916.
* Selenohomocysteine => L-Selenomethionine. Selenohomocysteine + 5-Methyltetrahydropteroyltri-L-glutamate <=> L-Selenomethionine + Tetrahydropteroyltri-L-glutamate (R09365, EC 2.1.1.13, 2.1.1.14). Catalysed by 5-methyltetrahydrofolate--homocysteine methyltransferase: metH2 (I35_2982), metH1 (I35_2983); 5-methyltetrahydropteroyltriglutamate--homocysteine methyltransferase: metE (I35_6384).
* L-Selenomethionine => Selenomethionyl-tRNA(Met). ATP + L-Selenomethionine + tRNA(Met) <=> AMP + Diphosphate + Selenomethionyl-tRNA(Met) (R04773, EC 6.1.1.10). Catalysed by methionyl-tRNA synthetase: metG (I35_2507), I35_7043.
* Selenite => Hydrogen selenide. Hydrogen selenide + 3 NADP+ + 3 H2O <=> Selenite + 3 NADPH + 5 H+ (R03596, EC 1.8.1.9). Catalysed by thioredoxin reductase (NADPH): I35_7710, trxB (I35_0833).
* Methylselenic acid => Methaneselenol. 2 NADPH + 2 H+ + Methylselenic acid <=> 2 NADP+ + 2 H2O + Methaneselenol (R09372, EC 1.8.1.9). Catalysed by thioredoxin reductase (NADPH): I35_7710, trxB.

The pathway described above: Selenocompound metabolism - Burkholderia cenocepacia H111
KEGG pathway bceo00450
Class: Metabolism > Metabolism of other amino acids
